Pathway: Folate transport and metabolism - Mycolicibacterium boenickei
KEGG pathway mbok04981
Organism: Mycolicibacterium boenickei (Prokaryotes > Bacteria > Actinomycetota > Mycolicibacterium)
Projected from a reference pathway through KEGG orthologs, so not all of it need apply to this organism.
Class: Organismal Systems > Digestive system

Genes
MBOE_24830: 5-formyltetrahydrofolate cyclo-ligase [K01934; EC 6.3.3.2]
folA (MBOE_49040): dihydrofolate reductase [K00287; EC 1.5.1.3]
glyA2 (MBOE_18440): serine hydroxymethyltransferase 2 [K00600; EC 2.1.2.1]
glyA (MBOE_27060): serine hydroxymethyltransferase [K00600; EC 2.1.2.1]
thyA (MBOE_49050): thymidylate synthase [K00560; EC 2.1.1.45]
MBOE_37740: 5-methyltetrahydrofolate--homocysteine methyltransferase MetH [K00548; EC 2.1.1.13]
